Organism: Steatornis caripensis. Proteins placed by automatic annotation (unreviewed entries).

Sub-pathway: N-formimidoyl-L-glutamate from L-histidine
Step 1 of 3: histidine ammonia-lyase (EC 4.3.1.3). Genes: Hal (STECAR_R11250, A0A7K6W4V0)
  L-histidine = trans-urocanate + NH4(+) [RHEA:21232]
Step 3 of 3: imidazolonepropionase (EC 3.5.2.7). Genes: Amdhd1 (STECAR_R04043, A0A7K6W4B4)
  4-imidazolone-5-propanoate + H2O = N-formimidoyl-L-glutamate [RHEA:23660]

Not placed at a step:
Other members. Genes: Ftcd (STECAR_R02997, A0A7K6WNY7)

Pathway: L-histidine degradation into L-glutamate (amino-acid degradation) in Steatornis caripensis.
